# Protein translocation > nucleus > nucleocytoplasmic transport > nuclear pore complex (NPC) > inner ring

Organism: Chondrus crispus
Source: MapMan bin assignment (Mercator4 X4, Ensembl Plants 39)

Protein translocation > nucleus > nucleocytoplasmic transport > nuclear pore complex (NPC) > inner ring > NUP155 scaffold nucleoporin (1):
CHC_T00005683001

Identifier: 23.5.1.1.2
Parent bin: Protein translocation > nucleus > nucleocytoplasmic transport > nuclear pore complex (NPC)
Child terms with annotated genes: Protein translocation > nucleus > nucleocytoplasmic transport > nuclear pore complex (NPC) > inner ring > NUP155 scaffold nucleoporin (1)
